Organism: Homo sapiens

Components:
- ACVR1 (Activin receptor type-1, UniProt Q04771)
- BMPR2 (Bone morphogenetic protein receptor type-2, UniProt Q13873)
- LRRIQ1 (Leucine-rich repeat- and IQ domain-containing protein 1, UniProt Q96JM4)

hu.MAP: huMAP3_10361.1
Evidence: machine learning method evidence used in automatic assertion (ECO:0008004)

Complex: Predicted complex ACVR1-BMPR2-LRRIQ1
Complex Portal accession: CPX-18135